1-deoxy-D-xylulose 5-phosphate biosynthesis in Roseivirga echinicomitans

Class: Metabolic intermediate biosynthesis. Proteins placed by automatic annotation (unreviewed entries).

Sub-pathway: 1-deoxy-D-xylulose 5-phosphate from D-glyceraldehyde 3-phosphate and pyruvate
Step 1 of 1: 1-deoxy-D-xylulose-5-phosphate synthase (EC 2.2.1.7). Genes: dxs (AWN68_06655, A0A150XDC9)
  D-glyceraldehyde 3-phosphate + pyruvate + H(+) = 1-deoxy-D-xylulose 5-phosphate + CO2 [RHEA:12605]
